Organism: Bifidobacterium apousia. Proteins placed by automatic annotation (unreviewed entries).

Other members. Genes: FPK30_02965 (A0A556R469)

Pathway: protein glycosylation (protein modification) in Bifidobacterium apousia.
